S phase

Organism: Nicotiana attenuata
Source: Plant Reactome R-NAT-9675781; GO: mitotic S phase (GO:0000084)

Inferred computationally, by protein orthology, from the curated rice pathway; names of forms and residue numbers follow that pathway's proteins.

Parent pathway: Mitosis
Contains the pathways:
- Synthesis of DNA

Members (sub-pathways included) (32): A4A49_00696, A4A49_18321, A4A49_19740, A4A49_30058, A4A49_36414, A4A49_40253, FEN1-A, GINS2, LIG1, LOC109205448, LOC109208336, LOC109208699, LOC109209943, LOC109212050, LOC109218900, LOC109223281, LOC109228486, LOC109228738, LOC109229706, LOC109238896, LOC109240951, LOC109244376, MCM4, MCM5, MCM6, MCM7, OSI_1, PCNA, RFC2_1, RFC3_0, RPA3B_0, RPA3B_1